Mycolic acid biosynthesis in Streptomyces variegatus

Class: Lipid metabolism. Proteins placed by automatic annotation (unreviewed entries).

Member: enoyl-[acyl-carrier-protein] reductase (NADH) (EC 1.3.1.9). Genes: UK15_31585 (A0A0M2GDK1)
  a 2,3-saturated acyl-[ACP] + NAD(+) = a (2E)-enoyl-[ACP] + NADH + H(+) [RHEA:10240]
